Toll Like Receptor 5 (TLR5) Cascade

Organism: Gallus gallus
Source: Reactome R-GGA-168176; GO: toll-like receptor 5 signaling pathway (GO:0034146)

Inferred computationally, by protein orthology, from the curated human pathway; names of forms and residue numbers follow that pathway's proteins.

Evidence (PubMed): 11489966, 11323673

Part of: Toll-like Receptor Cascades
Child pathways:
- MyD88 cascade initiated on plasma membrane

Participating genes (sub-pathways included) (53): ATF1, ATF2, CASP8, CWF19L1, DUSP3, DUSP4, FOS, IKBKB, IKBKG, IRAK2, JUN, LOC100858386, LRRC14, MAP2K3, MAP2K4, MAP2K6, MAP3K7, MAP3K8, MAPK10, MAPK14, MAPK3, MAPK8, MAPK9, MAPKAPK2, MKP3, N4BP1, NFKB1, NFKB2, NFKBIA, NFKBIB, NKIRAS1, NKIRAS2, NLRC5, NLRX1, RCJMB04_15e18, RCJMB04_15n4, RCJMB04_38f16, RELA, RPS27A, RPS6KA1, RPS6KA2, RPS6KA3, RPS6KA5, TAB1, TAB2, TAB3, TNIP2, TRAF2, TRAF6, UBA52, USP14, USP41, VRK3